A KEGG organism pathway
Organism: Acetohalobium arabaticum (Prokaryotes > Bacteria > Clostridia > Acetohalobium)
The steps and any description are KEGG's general ones. This genome's genes are matched to them by orthology.

Genes:
Acear_R0001: 16S ribosomal RNA [K01977]
Acear_R0016: 16S ribosomal RNA [K01977]
Acear_R0036: 16S ribosomal RNA [K01977]
Acear_R0055: 16S ribosomal RNA [K01977]
Acear_R0085: 16S ribosomal RNA [K01977]
Acear_R0004: 23S ribosomal RNA [K01980]
Acear_R0019: 23S ribosomal RNA [K01980]
Acear_R0037: 23S ribosomal RNA [K01980]
Acear_R0056: 23S ribosomal RNA [K01980]
Acear_R0083: 23S ribosomal RNA [K01980]
Acear_R0006: 5S ribosomal RNA [K01985]
Acear_R0021: 5S ribosomal RNA [K01985]
Acear_R0039: 5S ribosomal RNA [K01985]
Acear_R0058: 5S ribosomal RNA [K01985]
Acear_R0082: 5S ribosomal RNA [K01985]
Acear_1037: hydroxymethylbutenyl pyrophosphate reductase [K02945]
Acear_1612: SSU ribosomal protein S2P [K02967]
Acear_0168: SSU ribosomal protein S3P [K02982]
Acear_0188: SSU ribosomal protein S4P [K02986]
Acear_0179: SSU ribosomal protein S5P [K02988]
Acear_2332: ribosomal protein S6 [K02990]
Acear_0158: ribosomal protein S7 [K02992]
Acear_0176: SSU ribosomal protein S8P [K02994]
Acear_0196: SSU ribosomal protein S9P [K02996]
Acear_0161: SSU ribosomal protein S10P [K02946]
Acear_0187: SSU ribosomal protein S11P [K02948]
Acear_0157: SSU ribosomal protein S12P [K02950]
Acear_0186: SSU ribosomal protein S13P [K02952]
Acear_0175: ribosomal protein S14 [K02954]
Acear_1592: SSU ribosomal protein S15P [K02956]
Acear_1668: SSU ribosomal protein S16P [K02959]
Acear_0171: SSU ribosomal protein S17P [K02961]
Acear_2330: SSU ribosomal protein S18P [K02963]
Acear_0166: SSU ribosomal protein S19P [K02965]
Acear_0596: SSU ribosomal protein S20P [K02968]
Acear_0152: LSU ribosomal protein L1P [K02863]
Acear_0165: LSU ribosomal protein L2P [K02886]
Acear_0162: LSU ribosomal protein L3P [K02906]
Acear_0163: LSU ribosomal protein L4P [K02926]
Acear_0174: LSU ribosomal protein L5P [K02931]
Acear_0177: LSU ribosomal protein L6P [K02933]
Acear_2327: LSU ribosomal protein L9P [K02939]
Acear_0153: LSU ribosomal protein L10P [K02864]
Acear_0151: ribosomal protein L11 [K02867]
Acear_0154: LSU ribosomal protein L12P [K02935]
Acear_0195: LSU ribosomal protein L13P [K02871]
Acear_0172: LSU ribosomal protein L14P [K02874]
Acear_0180: LSU ribosomal protein L15P [K02876]
Acear_0169: LSU ribosomal protein L16P [K02878]
Acear_0190: LSU ribosomal protein L17P [K02879]
Acear_0178: LSU ribosomal protein L18P [K02881]
Acear_1663: LSU ribosomal protein L19P [K02884]
Acear_0390: LSU ribosomal protein L20P [K02887]
Acear_0568: LSU ribosomal protein L21P [K02888]
Acear_0167: LSU ribosomal protein L22P [K02890]
Acear_0164: LSU ribosomal protein L23P [K02892]
Acear_0173: LSU ribosomal protein L24P [K02895]
Acear_0089: ribosomal 5S rRNA E-loop binding protein Ctc/L25/TL5 [K02897]
Acear_0570: LSU ribosomal protein L27P [K02899]
Acear_1424: LSU ribosomal protein L28P [K02902]
Acear_0170: LSU ribosomal protein L29P [K02904]
Acear_2237: LSU ribosomal protein L31P [K02909]
Acear_1010: LSU ribosomal protein L32P [K02911]
Acear_0148: LSU ribosomal protein L33P [K02913]
Acear_0389: LSU ribosomal protein L35P [K02916]
Acear_0185: LSU ribosomal protein L36P [K02919]

This pathway is Ribosome - Acetohalobium arabaticum.
KEGG pathway aar03010
Class: Genetic Information Processing > Translation
